# Glycolysis / Gluconeogenesis - Thermodesulfobium narugense
KEGG pathway tnr00010
Organism: Thermodesulfobium narugense (Prokaryotes > Bacteria > Thermodesulfobiota > Thermodesulfobium)
The steps and any description are KEGG's general ones. This genome's genes are matched to them by orthology.
Only part of this genome's gene assignments is listed here.
Class: Metabolism > Carbohydrate metabolism

Glycolysis is the process of converting glucose into pyruvate and generating small amounts of ATP (energy) and NADH (reducing power). It is a central pathway that produces important precursor metabolites: six-carbon compounds of glucose-6P and fructose-6P and three-carbon compounds of glycerone-P, glyceraldehyde-3P, glycerate-3P, phosphoenolpyruvate, and pyruvate. Acetyl-CoA, another important precursor metabolite, is produced by oxidative decarboxylation of pyruvate. When the enzyme genes of this pathway are examined in completely sequenced genomes, the reaction steps of three-carbon compounds from glycerone-P to pyruvate form a conserved core module, which is found in almost all organisms and which sometimes contains operon structures in bacterial genomes. Gluconeogenesis is a synthesis pathway of glucose from noncarbohydrate precursors. It is essentially a reversal of glycolysis with minor variations of alternative paths.

Gluconeogenesis, oxaloacetate => fructose-6P (module M00003, complete in this genome)
Step 1: Oxaloacetate => Phosphoenolpyruvate. ATP + Oxaloacetate <=> ADP + Phosphoenolpyruvate + CO2 (R00341, EC 4.1.1.49). Catalysed by phosphoenolpyruvate carboxykinase (ATP): Thena_0476.
Step 2: Phosphoenolpyruvate <=> 2-Phospho-D-glycerate. 2-Phospho-D-glycerate <=> Phosphoenolpyruvate + H2O (R00658, EC 4.2.1.11). Catalysed by enolase 1/2/3: Thena_1275.
Step 3: 2-Phospho-D-glycerate <=> 3-Phospho-D-glycerate (R01518, EC 5.4.2.12). Catalysed by 2,3-bisphosphoglycerate-independent phosphoglycerate mutase: Thena_1630; 2,3-bisphosphoglycerate-independent phosphoglycerate mutase: Thena_0227.
Step 4: 3-Phospho-D-glycerate <=> 3-Phospho-D-glyceroyl phosphate. ATP + 3-Phospho-D-glycerate <=> ADP + 3-Phospho-D-glyceroyl phosphate (R01512, EC 2.7.2.3). Catalysed by phosphoglycerate kinase: Thena_0428, Thena_1628.
Step 5: 3-Phospho-D-glyceroyl phosphate <=> D-Glyceraldehyde 3-phosphate. D-Glyceraldehyde 3-phosphate + Orthophosphate + NAD+ <=> 3-Phospho-D-glyceroyl phosphate + NADH + H+ (R01061, EC 1.2.1.12). Catalysed by glyceraldehyde 3-phosphate dehydrogenase (phosphorylating): Thena_0427, Thena_1627.
Step 6: D-Glyceraldehyde 3-phosphate <=> Glycerone phosphate (R01015, EC 5.3.1.1). Catalysed by triosephosphate isomerase (TIM): Thena_1629.
Step 7: Glycerone phosphate + D-Glyceraldehyde 3-phosphate <=> D-Fructose 1,6-bisphosphate. D-Fructose 1,6-bisphosphate <=> Glycerone phosphate + D-Glyceraldehyde 3-phosphate (R01068, EC 4.1.2.13). Catalysed by fructose 1,6-bisphosphate aldolase/phosphatase: Thena_0472; fructose-bisphosphate aldolase, class II: Thena_1182.
Step 8: D-Fructose 1,6-bisphosphate => D-Fructose 6-phosphate. D-Fructose 1,6-bisphosphate + H2O <=> D-Fructose 6-phosphate + Orthophosphate (R00762, EC 3.1.3.11). Catalysed by fructose 1,6-bisphosphate aldolase/phosphatase: Thena_0472; fructose-1,6-bisphosphatase I: Thena_0429, Thena_1181.

Glycolysis (Embden-Meyerhof pathway), glucose => pyruvate (module M00001, partly present)
Step 1: alpha-D-Glucose => alpha-D-Glucose 6-phosphate. ATP + alpha-D-Glucose <=> ADP + alpha-D-Glucose 6-phosphate (R01786, EC 2.7.1.2). Catalysed by glucokinase: Thena_1402.
Step 2: alpha-D-Glucose 6-phosphate <=> D-Fructose 6-phosphate (R13199, EC 5.3.1.9). Catalysed by glucose/mannose-6-phosphate isomerase: Thena_0759.
Step 3: D-Fructose 6-phosphate => D-Fructose 1,6-bisphosphate. Reaction R00756 or R05805.
Step 4: D-Fructose 1,6-bisphosphate <=> Glycerone phosphate + D-Glyceraldehyde 3-phosphate. Reaction R01068 (Thena_0472, Thena_1182), as in step 7 of module M00003.
Step 5: Glycerone phosphate <=> D-Glyceraldehyde 3-phosphate. Reaction R01015 (Thena_1629), as in step 6 of module M00003.
Step 6: D-Glyceraldehyde 3-phosphate <=> 3-Phospho-D-glyceroyl phosphate. Reaction R01061 (Thena_0427, Thena_1627), as in step 5 of module M00003.
Step 7: 3-Phospho-D-glyceroyl phosphate <=> 3-Phospho-D-glycerate. Reaction R01512 (Thena_0428, Thena_1628), as in step 4 of module M00003.
Step 8: 3-Phospho-D-glycerate <=> 2-Phospho-D-glycerate. Reaction R01518 (Thena_1630, Thena_0227), as in step 3 of module M00003.
Step 9: 2-Phospho-D-glycerate <=> Phosphoenolpyruvate. Reaction R00658 (Thena_1275), as in step 2 of module M00003.
Step 10: Phosphoenolpyruvate => Pyruvate. ATP + Pyruvate <=> ADP + Phosphoenolpyruvate (R00200, EC 2.7.1.40). Catalysed by pyruvate kinase: Thena_1219.

Further reactions
- Pyruvate <=> Acetyl-CoA. 2 Reduced ferredoxin + Acetyl-CoA + CO2 + 2 H+ <=> 2 Oxidized ferredoxin + Pyruvate + CoA (R01196, EC 1.2.7.1, 1.2.7.11). Catalysed by pyruvate ferredoxin oxidoreductase alpha subunit: Thena_0494; pyruvate ferredoxin oxidoreductase beta subunit: Thena_0495; pyruvate ferredoxin oxidoreductase delta subunit: Thena_0493; pyruvate ferredoxin oxidoreductase gamma subunit: Thena_0492; 2-oxoglutarate/2-oxoacid ferredoxin oxidoreductase subunit alpha: Thena_0344, Thena_0892, Thena_1091; 2-oxoglutarate/2-oxoacid ferredoxin oxidoreductase subunit beta: Thena_0345, Thena_0893, Thena_1090.
- Enzyme N6-(dihydrolipoyl)lysine <=> Enzyme N6-(lipoyl)lysine. Enzyme N6-(dihydrolipoyl)lysine + NAD+ <=> Enzyme N6-(lipoyl)lysine + NADH + H+ (R07618, EC 1.8.1.4). Catalysed by dihydrolipoyl dehydrogenase: Thena_1146.
- beta-D-Glucose => beta-D-Glucose 6-phosphate. ATP + beta-D-Glucose <=> ADP + beta-D-Glucose 6-phosphate (R01600, EC 2.7.1.2). Catalysed by glucokinase: Thena_1402.
- alpha-D-Glucose 6-phosphate <=> beta-D-Glucose 6-phosphate (R02739, EC 5.3.1.9). Catalysed by glucose/mannose-6-phosphate isomerase: Thena_0759.
- alpha-D-Glucose 6-phosphate <=> beta-D-Fructose 6-phosphate (R02740, EC 5.3.1.9). Catalysed by glucose/mannose-6-phosphate isomerase: Thena_0759.
- D-Glyceraldehyde 3-phosphate => 3-Phospho-D-glycerate. D-Glyceraldehyde 3-phosphate + NADP+ + H2O <=> 3-Phospho-D-glycerate + NADPH + H+ (R01058, EC 1.2.1.9). Catalysed by glyceraldehyde-3-phosphate dehydrogenase (NADP+): Thena_0875.
- Pyruvate <=> Phosphoenolpyruvate. ATP + Pyruvate + Orthophosphate <=> AMP + Phosphoenolpyruvate + Diphosphate (R00206, EC 2.7.9.1). Catalysed by pyruvate, orthophosphate dikinase: Thena_1490.
- Acetyl-CoA => Acetate. ATP + Acetate + CoA <=> ADP + Acetyl-CoA + Orthophosphate (R00229, EC 6.2.1.13). Catalysed by acetate---CoA ligase (ADP-forming): Thena_0341, Thena_1426.
- Acetate => Acetyl-CoA. ATP + Acetate + CoA <=> AMP + Diphosphate + Acetyl-CoA (R00235, EC 6.2.1.1). Catalysed by acetyl-CoA synthetase: Thena_0108, Thena_1015, Thena_1256, Thena_1637.
- Acetaldehyde <=> Acetate. Acetaldehyde + NAD+ + H2O <=> Acetate + NADH + H+ (R00710, EC 1.2.1.3). Catalysed by aldehyde dehydrogenase (NAD+): Thena_0877.
- Ethanol <=> Acetaldehyde. Ethanol + NAD+ <=> Acetaldehyde + NADH + H+ (R00754, EC 1.1.1.1). Catalysed by alcohol dehydrogenase, propanol-preferring: Thena_0865.

Modules complete in this genome
- Glycolysis, core module involving three-carbon compounds (M00002)
- Gluconeogenesis, oxaloacetate => fructose-6P (M00003)
- Pyruvate oxidation, pyruvate => acetyl-CoA (M00307)
